Path2Models BMID000000140726: Biosynthesis of unsaturated fatty acids
Organism: Thalassiosira pseudonana CCMP1335
17 reactions and 18 genes.
The model assigns no subsystems; reactions are grouped by the KEGG pathway of their KEGG reaction, so a group may be only a fragment of its pathway. Arrows are two-way because the pipeline did not curate directions.

reaction | equation | compartment | EC | gene rule | PMID
MNXR59480_i: Acyl-[acyl-carrier-protein],hydrogen-donor:oxygen oxidoreductase | Oleoyl-[acyl-carrier protein] + 2 H2O + an oxidized electron acceptor <=> Octadecanoyl-[acyl-carrier protein] + AH2 + dioxygen | intracellular | 1.14.19.2 | DES7 [THAPSDRAFT_bd1192] or THAPSDRAFT_22511 or THAPSDRAFT_bd1527 | -
MNXR1839_i: R07765 | H(+) + NADH(2-) + (2E)-Octadecenoyl-[acp] <=> Octadecanoyl-[acyl-carrier protein] + NAD(+) | intracellular | 1.3.1.93 | EAR1 [THAPSDRAFT_32860] or ECR1 [THAPSDRAFT_262229] or THAPSDRAFT_33911 | -
MNXR44312_i: R07952 | H(+) + NADH(2-) + (6Z,9Z,12Z,15Z,18Z)-3-Oxotetracosapenta-6,9,12,15,18-enoyl-CoA <=> NAD(+) + (6Z,9Z,12Z,15Z,18Z)-3-Hydroxytetracosapenta-6,9,12,15,18-enoyl-CoA | intracellular | 1.1.1.211 | THAPSDRAFT_26365 | -
MNXR44311_i: R07951 | H2O + (2E,6Z,9Z,12Z,15Z,18Z)-Tetracosahexa-2,6,9,12,15,18-enoyl-CoA <=> (6Z,9Z,12Z,15Z,18Z)-3-Hydroxytetracosapenta-6,9,12,15,18-enoyl-CoA | intracellular | 4.2.1.- | THAPSDRAFT_26365 | -
MNXR44303_i: R07936 | H(+) + NADH(2-) + (6Z,9Z,12Z,15Z,18Z,21Z)-3-Oxotetracosahexa-6,9,12,15,18,21-enoyl-CoA <=> NAD(+) + (6Z,9Z,12Z,15Z,18Z,21Z)-3-Hydroxytetracosahexa-6,9,12,15,18,21- enoyl-CoA | intracellular | 1.1.1.211 | THAPSDRAFT_26365 | -
MNXR44302_i: R07935 | H2O + (2E,6Z,9Z,12Z,15Z,18Z,21Z)-Tetracosahepta-2,6,9,12,15,18,21-enoyl- CoA <=> (6Z,9Z,12Z,15Z,18Z,21Z)-3-Hydroxytetracosahexa-6,9,12,15,18,21- enoyl-CoA | intracellular | 4.2.1.-, 4.2.1.74 | THAPSDRAFT_26365 | -
MNXR14994_i: steroyl-CoA,hydrogen-donor:oxygen oxidoreductase | 2 H(+) + 2 ferrocytochrome b5 + stearoyl-CoA(4-) + dioxygen <=> 2 ferricytochrome b5 + 2 H2O + oleoyl-CoA(4-) | intracellular | 1.14.19.1 | THAPSDRAFT_22511 or DES7 [THAPSDRAFT_bd1192] or THAPSDRAFT_bd1527 | -
MNXR148_i: R07764 | H2O + (2E)-Octadecenoyl-[acp] <=> 3-Hydroxyoctadecanoyl-[acp] | intracellular | 4.2.1.134 | THAPSDRAFT_34681 | -
MNXR192_i: R07763 | H(+) + 3-Oxostearoyl-[acp] + NADPH <=> 3-Hydroxyoctadecanoyl-[acp] + NADP(+) | intracellular | 1.1.1.100 | THAPSDRAFT_270321 or THAPSDRAFT_22650 | -
MNXR60504_i: R07759 | H(+) + 3-oxooctadecanoyl-CoA(4-) + NADPH <=> 3-hydroxyoctadecanoyl-CoA(4-) + NADP(+) | intracellular | 1.1.1.-, 1.1.1.211, 1.1.1.330 | THAPSDRAFT_22650 or THAPSDRAFT_270321 | -
MNXR60505_i: R07761 | H(+) + NADPH + trans-2-octadecenoyl-CoA(4-) <=> stearoyl-CoA(4-) + NADP(+) | intracellular | 1.3.1.-, 1.3.1.38 | ECR1 [THAPSDRAFT_262229] or THAPSDRAFT_33911 | -
MNXR36453_i: R07762 | CO(2) + 3-Oxostearoyl-[acp] + holo-[acyl-carrier protein] <=> carboxyacetyl-[acyl-carrier protein] + palmitoyl-[acyl-carrier protein] | intracellular | 2.3.1.179, 2.3.1.199, 2.3.1.41 | KAS2 [THAPSDRAFT_262879] or THAPSDRAFT_5021 | -
MNXR60588_i: R07953 | CoA + (6Z,9Z,12Z,15Z,18Z)-3-Oxotetracosapenta-6,9,12,15,18-enoyl-CoA <=> acetyl-CoA(4-) + (4Z,7Z,10Z,13Z,16Z)-Docosapentaenoyl-CoA | intracellular | 2.3.1.16 | KCT2 [THAPSDRAFT_36742] | -
MNXR60579_i: R07937 | CoA + (6Z,9Z,12Z,15Z,18Z,21Z)-3-Oxotetracosahexa-6,9,12,15,18,21-enoyl-CoA <=> acetyl-CoA(4-) + (4Z,7Z,10Z,13Z,16Z,19Z)-Docosahexaenoyl-CoA | intracellular | 2.3.1.16, 2.8.3.8 | KCT2 [THAPSDRAFT_36742] | -
MNXR60587_i: R07950 | FAD + (6Z,9Z,12Z,15Z,18Z)-Tetracosapentaenoyl-CoA <=> FADH2 + (2E,6Z,9Z,12Z,15Z,18Z)-Tetracosahexa-2,6,9,12,15,18-enoyl-CoA | intracellular | 1.3.3.6 | AOX1_1 [THAPSDRAFT_263878] | -
MNXR60578_i: R07934 | FAD + (6Z,9Z,12Z,15Z,18Z,21Z)-Tetracosahexaenoyl-CoA <=> FADH2 + (2E,6Z,9Z,12Z,15Z,18Z,21Z)-Tetracosahepta-2,6,9,12,15,18,21-enoyl- CoA | intracellular | 1.3.3.6 | AOX1_1 [THAPSDRAFT_263878] | -
MNXR1988_i: Palmitoyl-CoA hydrolase | H2O + palmitoyl-CoA <=> H(+) + palmitate + CoA | intracellular | 3.1.2.2, 3.1.2.22 | ACS1 [THAPSDRAFT_13156] or THAPSDRAFT_270334 or ACS2_1 [THAPSDRAFT_29867] or FCL1 [THAPS_263105] | -

Genes: DES7, THAPSDRAFT_22511, THAPSDRAFT_bd1527, EAR1, ECR1, THAPSDRAFT_33911, THAPSDRAFT_34681, KAS2, THAPSDRAFT_5021, THAPSDRAFT_270321, THAPSDRAFT_22650, KCT2, THAPSDRAFT_26365, AOX1_1, ACS1, THAPSDRAFT_270334, ACS2_1, FCL1